# Chromatin organisation > DNA methylation > ROS1-mediated DNA demethylation > ROS1-recruitment complex

Organism: Oryza alta
Source: MapMan bin assignment (PLAZA 5.0)

Chromatin organisation > DNA methylation > ROS1-mediated DNA demethylation > ROS1-recruitment complex > component IDM1 (3):
- GWHGAZTO029665
- GWHGAZTO032269
- GWHGAZTO079340

Chromatin organisation > DNA methylation > ROS1-mediated DNA demethylation > ROS1-recruitment complex > transposon-derived factor HDP1 (3):
GWHGAZTO031554 GWHGAZTO031555 GWHGAZTO045578

Chromatin organisation > DNA methylation > ROS1-mediated DNA demethylation > ROS1-recruitment complex > transposon-derived factor HDP2 (2):
- GWHGAZTO016770
- GWHGAZTO068511

Identifier: 12.5.3.2
Parent bin: Chromatin organisation > DNA methylation > ROS1-mediated DNA demethylation
Child terms with annotated genes: Chromatin organisation > DNA methylation > ROS1-mediated DNA demethylation > ROS1-recruitment complex > component IDM1 (3); Chromatin organisation > DNA methylation > ROS1-mediated DNA demethylation > ROS1-recruitment complex > transposon-derived factor HDP1 (3); Chromatin organisation > DNA methylation > ROS1-mediated DNA demethylation > ROS1-recruitment complex > transposon-derived factor HDP2 (2)
